D-ribose degradation in Pelolinea submarina

Class: Carbohydrate metabolism. Proteins placed by automatic annotation (unreviewed entries).

Sub-pathway: D-ribose 5-phosphate from beta-D-ribopyranose
Step 2 of 2: ribokinase (EC 2.7.1.15). Genes: rbsK (DFR64_2448, A0A347ZW66)
  D-ribose + ATP = D-ribose 5-phosphate + ADP + H(+) [RHEA:13697]
